Ribosome - Streptococcus pneumoniae INV200 (serotype 14)
KEGG pathway snv03010
Organism: Streptococcus pneumoniae INV200 (serotype 14) (Prokaryotes > Bacteria > Bacilli > Streptococcus)
Derived from the reference map by orthology, which does not show that the pathway is active here.
Class: Genetic Information Processing > Translation

Genes:
  SPNINV200_07580: putative 30S ribosomal protein S1 [K02945]
  rpsB (SPNINV200_20240): 30S ribosomal protein S2 [K02967]
  rpsC (SPNINV200_01980): 30S ribosomal protein S3 [K02982]
  rpsD (SPNINV200_00790): 30S ribosomal protein S4 [K02986]
  rpsE (SPNINV200_02090): 30S ribosomal protein S5 [K02988]
  rpsF (SPNINV200_13780): 30S ribosomal protein S6 [K02990]
  rpsG (SPNINV200_02530): 30S ribosomal protein S7 [K02992]
  rpsH (SPNINV200_02060): 30S ribosomal protein S8 [K02994]
  rpsI (SPNINV200_02770): 30S ribosomal protein S9 [K02996]
  rpsJ (SPNINV200_01910): 30S ribosomal protein S10 [K02946]
  rpsK (SPNINV200_02160): 30S ribosomal protein S11 [K02948]
  rpsL (SPNINV200_02520): 30S ribosomal protein S12 [K02950]
  rpsM (SPNINV200_02150): 30S ribosomal protein S13 [K02952]
  SPNINV200_02050: 30S ribosomal protein S14 [K02954]
  rpsO (SPNINV200_14500): 30S ribosomal protein S15 [K02956]
  rpsP (SPNINV200_06840): 30S ribosomal protein S16 [K02959]
  rpsQ (SPNINV200_02010): 30S ribosomal protein S17 [K02961]
  rpsR (SPNINV200_13760): 30S ribosomal protein S18 [K02963]
  rpsS (SPNINV200_01960): 30S ribosomal protein S19 [K02965]
  rpsT (SPNINV200_07350): 30S ribosomal protein S20 [K02968]
  rpsU (SPNINV200_12590): 30S ribosomal protein S21 [K02970]
  rplA (SPNINV200_05580): 50S ribosomal protein L1 [K02863]
  rplB (SPNINV200_01950): 50S ribosomal protein L2 [K02886]
  rplC (SPNINV200_01920): 50S ribosomal protein L3 [K02906]
  rplD (SPNINV200_01930): 50S ribosomal protein L4 [K02926]
  rplE (SPNINV200_02040): 50S ribosomal protein L5 [K02931]
  rplF (SPNINV200_02070): 50S ribosomal protein L6 [K02933]
  rplL (SPNINV200_12000): 50S ribosomal protein L7/L12 [K02935]
  rplI (SPNINV200_20130): 50S ribosomal protein L9 [K02939]
  rplJ (SPNINV200_12010): 50S ribosomal protein L10 [K02864]
  rplK (SPNINV200_05570): 50S ribosomal protein L11 [K02867]
  rplM (SPNINV200_02760): 50S ribosomal protein L13 [K02871]
  rplN (SPNINV200_02020): 50S ribosomal protein L14 [K02874]
  rplO (SPNINV200_02110): 50S ribosomal protein L15 [K02876]
  rplP (SPNINV200_01990): 50S ribosomal protein L16 [K02878]
  rplQ (SPNINV200_02180): 50S ribosomal protein L17 [K02879]
  rplR (SPNINV200_02080): 50S ribosomal protein L18 [K02881]
  rplS (SPNINV200_11870): 50S ribosomal protein L19 [K02884]
  rplT (SPNINV200_08820): 50S ribosomal protein L20 [K02887]
  rplU (SPNINV200_11020): 50S ribosomal protein L21 [K02888]
  rplV (SPNINV200_01970): 50S ribosomal protein L22 [K02890]
  rplW (SPNINV200_01940): 50S ribosomal protein L23 [K02892]
  rplX (SPNINV200_02030): 50S ribosomal protein L24 [K02895]
  rpmA (SPNINV200_11000): 50S ribosomal protein L27 [K02899]
  rpmB (SPNINV200_04010): 50S ribosomal protein L28 [K02902]
  rpmC (SPNINV200_02000): 50S ribosomal protein L29 [K02904]
  rpmD (SPNINV200_02100): 50S ribosomal protein L30 [K02907]
  rpmE (SPNINV200_11930): 50S ribosomal protein L31 [K02909]
  rpmF (SPNINV200_19470): 50S ribosomal protein L32 [K02911]
  rpmG1 (SPNINV200_19480): 50S ribosomal protein L33 1 [K02913]
  rpmH (SPNINV200_18040): 50S ribosomal protein L34 [K02914]
  rpmI (SPNINV200_08810): 50S ribosomal protein L35 [K02916]
